Organism: Zonotrichia albicollis. Proteins placed by automatic annotation (unreviewed entries).

Sub-pathway: L-homocysteine from S-adenosyl-L-homocysteine
Step 1 of 1: adenosylhomocysteinase (EC 3.13.2.1). Genes: AHCY (A0A8D2NE43)
  S-adenosyl-L-homocysteine + H2O = L-homocysteine + adenosine [RHEA:21708]

Pathway: L-homocysteine biosynthesis (amino-acid biosynthesis) in Zonotrichia albicollis.
